Glycogen biosynthesis in Photobacterium gaetbulicola Gung47

Class: Glycan biosynthesis. Proteins placed by automatic annotation (unreviewed entries).

Member: glucose-1-phosphate adenylyltransferase (EC 2.7.7.27). Genes: glgC (H744_1c1056, A0A0C5W3N8), glgC (H744_2c1883, A0A0C5WU01)
  alpha-D-glucose 1-phosphate + ATP + H(+) = ADP-alpha-D-glucose + diphosphate [RHEA:12120]
Member: starch synthase (EC 2.4.1.21). Genes: glgA (H744_1c1055, A0A0C5WST1)
  [(1->4)-alpha-D-glucosyl](n) + ADP-alpha-D-glucose = [(1->4)-alpha-D-glucosyl](n+1) + ADP + H(+) [RHEA:18189]
Other members. Genes: glgB (H744_1c1023, A0A0C5WFX7)
